Organism: Brevefilum fermentans, genome GCF_900184705.1 (Chloroflexota); 1 of 7 orthologous groups of one pathway present.

- DotG, Type IVB secretion/DNA transfer system protein DotG/IcmE, contains pentapeptide repeats (COG1357): CFX1CAM_RS10145 (WP_087862912.1, 221 aa)
Not found in this genome: DotC (COG6034), DotD (COG6035), DotE (COG6036), DotF (COG6037), DotH (COG6038), DotN (COG6039)

Pathway or system: Type IVB secretion/DNA transfer system.
